A KEGG organism pathway
Organism: Andreesenella acetica (Prokaryotes > Bacteria > Clostridia > Andreesenella)
Derived from the reference map by orthology, which does not show that the pathway is active here.

## Reactions
3-Oxohexanoyl-CoA <=> Butanoyl-CoA + Acetyl-CoA. Acetyl-CoA + Butanoyl-CoA <=> CoA + 3-Oxohexanoyl-CoA (R01177, EC 2.3.1.9). Catalysed by acetyl-CoA C-acetyltransferase: thlA (CACET_c04300).
Acetoacetyl-CoA <=> Acetyl-CoA. 2 Acetyl-CoA <=> CoA + Acetoacetyl-CoA (R00238, EC 2.3.1.9). Catalysed by acetyl-CoA C-acetyltransferase: thlA.
Primary alcohol <=> Aldehyde. Primary alcohol + NAD+ <=> Aldehyde + NADH + H+ (R00623, EC 1.1.1.1). Catalysed by alcohol dehydrogenase: adhB (CACET_c12170), CACET_c36920.

This pathway is Fatty acid degradation - Andreesenella acetica.
KEGG pathway cace00071
Class: Metabolism > Lipid metabolism
